One subsystem of EMBL GEMs Gracilibacillus lacisalsi DSM 19029, a genome-scale metabolic model of Gracilibacillus lacisalsi DSM 19029: 7 reactions and 7 genes.
The model file names no subsystems; reactions are grouped by the subsystem or pathway that their identifiers have in BiGG, VMH, KEGG or MetaCyc, so a group may be only a fragment of its pathway.

reaction | equation | compartment | EC | gene rule | PMID
3-hydroxyacyl-CoA dehydratase (3-hydroxyisobutyryl-CoA) (mitochondria) | H2O + 2-Methylprop-2-enoyl-CoA => (S)-3-Hydroxyisobutyryl-CoA | cytosol | 4.2.1.17 | - | -
2 Methylprop 2 enoyl CoA  2 Methylbut 2 enoyl CoA | H2O + Trans-2-Methylbut-2-enoyl-CoA <=> (S)-3-Hydroxy-2-methylbutyryl-CoA | cytosol | 4.2.1.17 | - | -
3 hydroxyacyl CoA dehydrogenase  2 Methylacetoacetyl CoA | NAD+ + (S)-3-Hydroxy-2-methylbutyryl-CoA <=> H+ + NADH + 2-Methyl-3-acetoacetyl-CoA | cytosol | 1.1.1.35 | WP_018933197.1 | -
2-Methylacetyl-CoA thiolase | CoA + 2-Methyl-3-acetoacetyl-CoA => Acetyl-CoA + Propanoyl-CoA | cytosol | 2.3.1.9 | WP_018932463.1 or WP_018933196.1 | -
2-oxoisovalerate dehydrogenase (acylating; 4-methyl-2-oxopentaoate) | 4-Methyl-2-oxopentanoate + CoA + NAD+ => CO2 + NADH + Isovaleryl-CoA | cytosol | 1.2.1.25 | WP_018931644.1 and WP_018931645.1 and WP_018931646.1 and WP_018931647.1 | -
2-oxoisovalerate dehydrogenase (acylating; 3-methyl-2-oxobutanoate) | 3-Methyl-2-oxobutanoate + CoA + NAD+ => CO2 + NADH + Isobutyryl-CoA | cytosol | 1.2.1.25 | WP_018931644.1 and WP_018931645.1 and WP_018931646.1 and WP_018931647.1 | -
2-oxoisovalerate dehydrogenase (acylating; 3-methyl-2-oxopentanoate) | (S)-3-Methyl-2-oxopentanoate + CoA + NAD+ => CO2 + NADH + 2-Methylbutanoyl-CoA | cytosol | 1.2.1.25 | WP_018931644.1 and WP_018931645.1 and WP_018931646.1 and WP_018931647.1 | -

Subsystem: Valine, leucine and isoleucine degradation